Entner-Doudoroff pathway in Roseovarius mucosus

Class: Carbohydrate metabolism. Proteins placed by automatic annotation (unreviewed entries).

Member: phosphogluconate dehydratase (EC 4.2.1.12). Genes: edd (ROSMUCSMR3_02838, A0A1V0RRN5)
  6-phospho-D-gluconate = 2-dehydro-3-deoxy-6-phospho-D-gluconate + H2O [RHEA:17277]
